Lipoprotein biosynthesis (signal peptide cleavage) in Petrotoga mobilis SJ95

Class: Protein modification. Proteins placed by automatic annotation (unreviewed entries).

Other members. Genes: lspA (Pmob_0434, A9BFK2), lspA (Pmob_0735, A9BFW3)
